Dimethylallyl diphosphate biosynthesis in Novacetimonas cocois

Class: Isoprenoid biosynthesis. Proteins placed by automatic annotation (unreviewed entries).

Sub-pathway: dimethylallyl diphosphate from (2E)-4-hydroxy-3-methylbutenyl diphosphate
Step 1 of 1: 4-hydroxy-3-methylbut-2-enyl diphosphate reductase (EC 1.17.7.4). Genes: ispH (NJLHNGOC_01135, A0A365Z288)
  isopentenyl diphosphate + 2 oxidized [2Fe-2S]-[ferredoxin] + H2O = (2E)-4-hydroxy-3-methylbut-2-enyl diphosphate + 2 reduced [2Fe-2S]-[ferredoxin] + 2 H(+) [RHEA:24488]
  dimethylallyl diphosphate + 2 oxidized [2Fe-2S]-[ferredoxin] + H2O = (2E)-4-hydroxy-3-methylbut-2-enyl diphosphate + 2 reduced [2Fe-2S]-[ferredoxin] + 2 H(+) [RHEA:24825]
